A KEGG organism pathway
Organism: Cohnella cholangitidis (Prokaryotes > Bacteria > Bacilli > Cohnella)
Projected from a reference pathway through KEGG orthologs, so not all of it need apply to this organism.
Only part of this genome's gene assignments is listed here.

## Genes
  ligA (FPL14_10780): DNA ligase (NAD+) [K01972; EC 6.5.1.2]
  polA (FPL14_05480): DNA polymerase I [K02335; EC 2.7.7.7]
  uvrC (FPL14_06340): excinuclease ABC subunit C [K03703]
  mfd (FPL14_14280): transcription-repair coupling factor (superfamily II helicase) [K03723; EC 5.6.2.4]
  FPL14_12085: ATP-dependent DNA helicase [K10844; EC 5.6.2.3]

Name of this pathway: Nucleotide excision repair - Cohnella cholangitidis
KEGG pathway cchl03420
Class: Genetic Information Processing > Replication and repair

Nucleotide excision repair (NER) is a mechanism to recognize and repair bulky DNA damage caused by compounds, environmental carcinogens, and exposure to UV-light. In humans hereditary defects in the NER pathway are linked to at least three diseases: xeroderma pigmentosum (XP), Cockayne syndrome (CS), and trichothiodystrophy (TTD). The repair of damaged DNA involves at least 30 polypeptides within two different sub-pathways of NER known as transcription-coupled repair (TCR-NER) and global genome repair (GGR-NER). TCR refers to the expedited repair of lesions located in the actively transcribed strand of genes by RNA polymerase II (RNAP II). In GGR-NER the first step of damage recognition involves XPC-hHR23B complex together with XPE complex (in prokaryotes, uvrAB complex). The following steps of GGR-NER and TCR-NER are similar.
